A KEGG organism pathway
Organism: Shewanella avicenniae (Prokaryotes > Bacteria > other Gammaproteobacteria > Shewanella)
Genes are placed on KEGG's reference pathway by orthology. The organism may not use every step.

## Reaction sequence 1
Step 1: D-Glucose 1-phosphate <=> CDP-glucose. CTP + D-Glucose 1-phosphate <=> Diphosphate + CDP-glucose (R00956, EC 2.7.7.33). Catalysed by glucose-1-phosphate cytidylyltransferase: rfbF (JYB87_13155).
Step 2: CDP-glucose => CDP-4-dehydro-6-deoxy-D-glucose. CDP-glucose <=> CDP-4-dehydro-6-deoxy-D-glucose + H2O (R02426, EC 4.2.1.45). Catalysed by CDP-glucose 4,6-dehydratase: rfbG (JYB87_13150).
Step 3: CDP-4-dehydro-6-deoxy-D-glucose => CDP-4-dehydro-3,6-dideoxy-D-glucose. CDP-4-dehydro-3,6-dideoxy-D-glucose + NAD+ + H2O <=> CDP-4-dehydro-6-deoxy-D-glucose + NADH + H+ (R03391, EC 1.17.1.1). Catalysed by CDP-4-dehydro-6-deoxyglucose reductase, E3: JYB87_13160; CDP-4-dehydro-6-deoxyglucose reductase, E1: rfbH (JYB87_13145). Alternatively: CDP-4-dehydro-3,6-dideoxy-D-glucose + NADP+ + H2O <=> CDP-4-dehydro-6-deoxy-D-glucose + NADPH + H+ (R03392, EC 1.17.1.1). Catalysed by CDP-4-dehydro-6-deoxyglucose reductase, E3: JYB87_13160; CDP-4-dehydro-6-deoxyglucose reductase, E1: rfbH.
Step 4: CDP-4-dehydro-3,6-dideoxy-D-glucose => CDP-abequose. CDP-4-dehydro-3,6-dideoxy-D-glucose + NADPH + H+ <=> CDP-abequose + NADP+ (R08711, EC 1.1.1.341). Catalysed by CDP-abequose synthase: JYB87_13140.

## Reaction sequence 2
Step 1: D-Glucose 1-phosphate => dTDP-glucose. dTTP + D-Glucose 1-phosphate <=> Diphosphate + dTDP-glucose (R02328, EC 2.7.7.24). Catalysed by glucose-1-phosphate thymidylyltransferase: rfbA (JYB87_13075).
Step 2: dTDP-glucose => dTDP-4-oxo-6-deoxy-D-glucose. dTDP-glucose <=> dTDP-4-oxo-6-deoxy-D-glucose + H2O (R06513, EC 4.2.1.46). Catalysed by dTDP-glucose 4,6-dehydratase: rfbB (JYB87_13065).
Step 3: dTDP-4-oxo-6-deoxy-D-glucose <=> dTDP-4-dehydro-beta-L-rhamnose (R06514, EC 5.1.3.13). Catalysed by dTDP-4-dehydrorhamnose 3,5-epimerase: rfbC (JYB87_13070).
Step 4: dTDP-4-dehydro-beta-L-rhamnose => dTDP-L-rhamnose. dTDP-L-rhamnose + NADP+ <=> dTDP-4-dehydro-beta-L-rhamnose + NADPH + H+ (R02777, EC 1.1.1.133). Catalysed by dTDP-4-dehydrorhamnose reductase: rfbD (JYB87_13080).

## Further reactions
UDP-glucose => UDP-glucuronate. UDP-glucose + H2O + 2 NAD+ <=> UDP-glucuronate + 2 NADH + 2 H+ (R00286, EC 1.1.1.22). Catalysed by UDPglucose 6-dehydrogenase: JYB87_12865.
D-Mannose 1-phosphate <=> GDP-mannose. GTP + D-Mannose 1-phosphate <=> Diphosphate + GDP-mannose (R00885, EC 2.7.7.13). Catalysed by mannose-1-phosphate guanylyltransferase: JYB87_13095.
D-Glucose 1-phosphate <=> UDP-glucose. UTP + D-Glucose 1-phosphate <=> Diphosphate + UDP-glucose (R00289, EC 2.7.7.9). Catalysed by UTP--glucose-1-phosphate uridylyltransferase: galU (JYB87_12530).
N-Acetyl-alpha-D-glucosamine 1-phosphate => UDP-N-acetyl-alpha-D-glucosamine. UTP + N-Acetyl-alpha-D-glucosamine 1-phosphate <=> Diphosphate + UDP-N-acetyl-alpha-D-glucosamine (R00416, EC 2.7.7.23). Catalysed by bifunctional UDP-N-acetylglucosamine pyrophosphorylase / glucosamine-1-phosphate N-acetyltransferase: glmU (JYB87_18435).

## Other genes on the map
galE (JYB87_12535): UDP-glucose 4-epimerase GalE [K01784; EC 5.1.3.2]
JYB87_12860: NAD-dependent epimerase [K08679; EC 5.1.3.6]
JYB87_06525: phospho-sugar mutase [K01840; EC 5.4.2.8]
JYB87_13090: phosphomannomutase [K01840; EC 5.4.2.8]

## Compounds on the reference map, across all species
UDP-glucose; UDP-N-acetyl-alpha-D-glucosamine; UDP-alpha-D-galactose; D-Fructose 6-phosphate; GDP-mannose; D-Glucose 1-phosphate; CMP-N-acetylneuraminate; UDP-glucuronate; UDP-N-acetyl-D-galactosamine; N-Acetylneuraminate; D-Mannose 6-phosphate; GDP-L-fucose; CDP-glucose; UDP-D-galacturonate; D-Mannose 1-phosphate; N-Acetyl-D-mannosamine; dTDP-4-dehydro-beta-L-rhamnose; dTDP-glucose; UDP-N-acetyl-D-mannosamine; CDP-4-dehydro-6-deoxy-D-glucose; GDP-4-dehydro-6-deoxy-D-mannose; CDP-abequose; UDP-L-iduronate; GDP-6-deoxy-D-talose; GDP-6-deoxy-D-mannose; dTDP-6-deoxy-beta-L-talose; dTDP-L-rhamnose; CDP-3,6-dideoxy-D-glucose; CDP-3,6-dideoxy-D-mannose; UDP-alpha-D-galactofuranose; dTDP-4-amino-4,6-dideoxy-D-glucose; CDP-4-dehydro-3,6-dideoxy-D-glucose; dTDP-4-amino-4,6-dideoxy-D-galactose; N-Acetyl-alpha-D-glucosamine 1-phosphate; UDP-N-acetyl-2-amino-2-deoxy-D-glucuronate; UDP-2-acetamido-4-dehydro-2,6-dideoxyglucose; UDP-2-acetamido-4-amino-2,4,6-trideoxy-alpha-D-glucose; dTDP-4-acetamido-4,6-dideoxy-D-glucose; UDP-N-acetyl-D-mannosaminouronate; dTDP-D-fucose; dTDP-4-oxo-6-deoxy-D-glucose; dTDP-3-oxo-6-deoxy-D-glucose; dTDP-3-amino-3,6-dideoxy-D-glucose; UDP-N-acetyl-D-galactosaminuronic acid; CDP-4-dehydro-3,6-dideoxy-D-glucose epimer; CDP-ascarylose; UDP-2,3-diacetamido-2,3-dideoxy-alpha-D-glucuronate; UDP-2,3-diacetamido-2,3-dideoxy-alpha-D-mannuronate; UDP-2-acetamido-2,6-dideoxy-beta-L-arabino-hexos-4-ulose; dTDP-3-amino-3,6-dideoxy-alpha-D-galactopyranose; dTDP-3-dehydro-6-deoxy-alpha-D-galactopyranose; UDP-4-amino-4,6-dideoxy-N-acetyl-beta-L-altrosamine; UDP-2,4-bis(acetamido)-2,4,6-trideoxy-beta-L-altropyranose; 2,4-Bis(acetamido)-2,4,6-trideoxy-beta-L-altropyranose; Pseudaminic acid; CMP-pseudaminic acid; dTDP-3-acetamido-3,6-dideoxy-alpha-D-galactopyranose; UDP-2-acetamido-3-amino-2,3-dideoxy-alpha-D-glucuronate; UDP-2-acetamido-2-deoxy-alpha-D-ribo-hex-3-uluronate; dTDP-4-acetamido-4,6-dideoxy-alpha-D-galactose; GDP-4-dehydro-3,6-dideoxy-alpha-D-mannose; GDP-beta-L-colitose; GDP-4-amino-4,6-dideoxy-alpha-D-mannose; GDP-4-acetamido-4,6-dideoxy-alpha-D-mannose; dTDP-alpha-D-fucofuranose; UDP-2-acetamido-2,6-dideoxy-beta-L-talose; UDP-2-acetamido-2,6-dideoxy-beta-L-lyxo-4-hexulose; UDP-N-acetyl-beta-L-fucosamine; UDP-2-acetamido-2-deoxy-alpha-D-galacturonamide; UDP-2,3-dideoxy-2-acetamido-3-acetamidino-alpha-D-mannuronic acid; UDP-2-acetamido-4-(D-alanylamino)-2,4,6-trideoxy-alpha-D-glucopyranose; UDP-2-acetamido-4-(D-alanylamino)-2,4,6-trideoxy-alpha-D-mannopyranose; 2-Acetamido-4-(D-alanylamino)-2,4,6-trideoxy-D-mannopyranose; 5-N-Acetyl-7-N-(D-alanyl)-legionaminic acid; CMP-5-N-acetyl-7-N-(D-alanyl)-legionaminic acid; UDP-2,4-diacetamido-2,4,6-trideoxy-beta-L-idose; UDP-2,4-diacetamido-2,4,6-trideoxy-beta-L-gulose; 2,4-Diacetamido-2,4,6-trideoxy-beta-L-gulose; 5,7-Diacetamido-3,5,7,9-tetradeoxy-L-glycero-D-galacto-non-2-ulosonic acid; CMP-5,7-diacetamido-3,5,7,9-tetradeoxy-L-glycero-D-galacto-non-2-ulosonic acid; dTDP-3-acetamido-3,6-dideoxy-alpha-D-glucose; UDP-2-acetamido-2,6-dideoxy-beta-L-mannose; UDP-2-acetamido-2,6-dideoxy-beta-L-glucose; UDP-2-acetamido-2,6-dideoxy-alpha-D-galactose; UDP-2-acetamido-2,6-dideoxy-alpha-D-glucose; UDP-2,6-dideoxy-2-acetamidino-beta-L-galactose; UDP-4-amino-4,6-dideoxy-N-acetyl-beta-L-idosamine; GDP-N-formyl-alpha-D-perosamine; UDP-2-acetamido-4-amino-2,4,6-trideoxy-D-galactose; UDP-2-acetamido-2-deoxy-L-altruronic acid

Name of this pathway: O-Antigen nucleotide sugar biosynthesis - Shewanella avicenniae
KEGG pathway savi00541
Class: Metabolism > Glycan biosynthesis and metabolism

The O-antigen is a repetitive glycan polymer with a repeat unit of two to six sugar residues, and comprises the outermost and immunogenic domain of the lipopolysaccharide (map00540). Most of the sugar residues are derived from nucleotide sugars and the genes for their biosynthesis seem to be well conserved among Gram-negative bacterial species. They include UDP-sugars synthesized from Glc-1P via UDP-Glc or from GlcNAc-1P via UDP-GlcNAc, GDP-sugars synthesized from Fru-6P via GDP-Man, and dTDP-sugars and CDP-sugars synthesized from Glc-1P via dTDP-Glc and CDP-Glc, respectively. CMP-sugars are also synthesized from UDP-GlcNAc. The O-antigen nucleotide sugar biosynthesis genes often form gene clusters with glycosyltransferase genes and other processing genes such as for translocation and polymerization.

## Modules complete in this genome
CMP-KDO biosynthesis, ribulose-5P => CMP-KDO (M00063)
dTDP-L-Rha biosynthesis, Glc-1P => dTDP-L-Rha (M00793)
CDP-Abe biosynthesis, Glc-1P => CDP-Abe (M01030)

## Related pathways
Amino sugar and nucleotide sugar metabolism
